Chloroalkane and chloroalkene degradation - Microchaete diplosiphon
KEGG pathway mdp00625
Organism: Microchaete diplosiphon (Prokaryotes > Bacteria > Cyanobacteriota > Microchaete)
Projected from a reference pathway through KEGG orthologs, so not all of it need apply to this organism.
Only part of this genome's gene assignments is listed here.
Class: Metabolism > Xenobiotics biodegradation and metabolism

Reactions
  Chloroacetaldehyde => Chloroacetic acid. Chloroacetaldehyde + NAD+ + H2O <=> Chloroacetic acid + NADH + H+ (R05286, EC 1.2.1.3). Catalysed by aldehyde dehydrogenase (NAD+): NIES3275_29570.
  Chloroacetic acid => Glycolate. Chloroacetic acid + H2O <=> Glycolate + Hydrochloric acid (R05287, EC 3.8.1.2). Catalysed by 2-haloacid dehalogenase: NIES3275_59350.
  trans-3-Chloro-2-propene-1-ol => trans-3-Chloroallyl aldehyde. trans-3-Chloro-2-propene-1-ol + NAD+ <=> trans-3-Chloroallyl aldehyde + NADH + H+ (R05233, EC 1.1.1.1). Catalysed by S-(hydroxymethyl)glutathione dehydrogenase / alcohol dehydrogenase: NIES3275_45230; alcohol dehydrogenase, propanol-preferring: NIES3275_14380.
  trans-3-Chloroallyl aldehyde => trans-3-Chloroacrylic acid. trans-3-Chloroallyl aldehyde + H2O <=> trans-3-Chloroacrylic acid + 2 H+ (R05237, EC 1.2.1.3). Catalysed by aldehyde dehydrogenase (NAD+): NIES3275_29570.
  cis-3-Chloro-2-propene-1-ol => cis-3-Chloroallyl aldehyde. cis-3-Chloro-2-propene-1-ol + NAD+ <=> cis-3-Chloroallyl aldehyde + NADH + H+ (R05234, EC 1.1.1.1). Catalysed by S-(hydroxymethyl)glutathione dehydrogenase / alcohol dehydrogenase: NIES3275_45230; alcohol dehydrogenase, propanol-preferring: NIES3275_14380.
  cis-3-Chloroallyl aldehyde => cis-3-Chloroacrylic acid. cis-3-Chloroallyl aldehyde + H2O <=> cis-3-Chloroacrylic acid + 2 H+ (R05238, EC 1.2.1.3). Catalysed by aldehyde dehydrogenase (NAD+): NIES3275_29570.
  Acetylene => Ethylene. Acetylene + Reduced ferredoxin + 2 H+ + ATP + H2O <=> Ethylene + Oxidized ferredoxin + ADP + Orthophosphate (R05496, EC 1.18.6.1). Catalysed by nitrogenase molybdenum-iron protein beta chain: NIES3275_28350.
